Organism: Beta vulgaris
Source: MapMan bin assignment (PLAZA 5.0)

Genes assigned to this bin (2):
- EL10Ac3g06834
- EL10Ac4g10384

MapMan bin: Lipid metabolism > fatty acid biosynthesis > citrate shuttle > mitochondrial dicarboxylate transporter
Identifier: 5.1.1.1
Parent bin: Lipid metabolism > fatty acid biosynthesis > citrate shuttle
